# Cysteine and methionine metabolism - Fusobacterium periodonticum
KEGG pathway fpei00270
Organism: Fusobacterium periodonticum (Prokaryotes > Bacteria > Fusobacteriota > Fusobacterium)
Genes are placed on KEGG's reference pathway by orthology. The organism may not use every step.
Class: Metabolism > Amino acid metabolism

Methionine biosynthesis, aspartate => homoserine => methionine (module M00017, complete in this genome)
(1) L-Aspartate => 4-Phospho-L-aspartate. ATP + L-Aspartate <=> ADP + 4-Phospho-L-aspartate (R00480, EC 2.7.2.4). Catalysed by aspartate kinase: C4N17_06520.
(2) 4-Phospho-L-aspartate => L-Aspartate 4-semialdehyde. L-Aspartate 4-semialdehyde + Orthophosphate + NADP+ <=> 4-Phospho-L-aspartate + NADPH + H+ (R02291, EC 1.2.1.11). Catalysed by aspartate-semialdehyde dehydrogenase: asd (C4N17_06540).
(3) L-Aspartate 4-semialdehyde <=> L-Homoserine. L-Homoserine + NAD+ <=> L-Aspartate 4-semialdehyde + NADH + H+ (R01773, EC 1.1.1.3). Catalysed by homoserine dehydrogenase: C4N17_06525. Alternatively: L-Homoserine + NADP+ <=> L-Aspartate 4-semialdehyde + NADPH + H+ (R01775, EC 1.1.1.3). Catalysed by homoserine dehydrogenase: C4N17_06525.
(4) L-Homoserine <=> O-Succinyl-L-homoserine. Succinyl-CoA + L-Homoserine <=> CoA + O-Succinyl-L-homoserine (R01777, EC 2.3.1.46). Catalysed by homoserine O-succinyltransferase/O-acetyltransferase: C4N17_08085.
(5) O-Succinyl-L-homoserine => L-Cystathionine. O-Succinyl-L-homoserine + L-Cysteine <=> L-Cystathionine + Succinate (R03260, EC 2.5.1.48). Catalysed by cystathionine gamma-synthase: C4N17_00725.
(6) From the product of step 3: L-Homoserine => O-Phospho-L-homoserine. ATP + L-Homoserine <=> ADP + O-Phospho-L-homoserine (R01771, EC 2.7.1.39). Catalysed by homoserine kinase: C4N17_06535.
(7) O-Phospho-L-homoserine => L-Cystathionine. Reaction R13363. No gene is listed for this step.
(8) L-Cystathionine => L-Homocysteine. L-Cystathionine + H2O <=> L-Homocysteine + Ammonia + Pyruvate (R01286, EC 4.4.1.13). Catalysed by cysteine-S-conjugate beta-lyase: C4N17_04940.
(9) L-Homocysteine => L-Methionine. 5-Methyltetrahydrofolate + L-Homocysteine <=> Tetrahydrofolate + L-Methionine (R00946, EC 2.1.1.13). Catalysed by 5-methyltetrahydrofolate--homocysteine methyltransferase: C4N17_03455.

Cysteine biosynthesis, serine => cysteine (module M00021, complete in this genome)
(1) L-Serine <=> O-Acetyl-L-serine. L-Serine + Acetyl-CoA <=> O-Acetyl-L-serine + CoA (R00586, EC 2.3.1.30). Catalysed by serine O-acetyltransferase: cysE (C4N17_07065).
(2) O-Acetyl-L-serine + Hydrogen sulfide => L-Cysteine. O-Acetyl-L-serine + Hydrogen sulfide <=> L-Cysteine + Acetate (R00897, EC 2.5.1.47). Catalysed by cysteine synthase: cysK (C4N17_04915), cysK (C4N17_07070).

Cysteine biosynthesis, methionine => cysteine (module M00609, partly present)
(1) L-Methionine => S-Adenosyl-L-methionine. Orthophosphate + Diphosphate + S-Adenosyl-L-methionine <=> ATP + L-Methionine + H2O (R00177, EC 2.5.1.6). Catalysed by S-adenosylmethionine synthetase: C4N17_01550.
(2) S-Adenosyl-L-methionine => S-Adenosyl-L-homocysteine. Reaction R10404. No gene is listed for this step.
(3) S-Adenosyl-L-homocysteine => S-Ribosyl-L-homocysteine. S-Adenosyl-L-homocysteine + H2O <=> S-Ribosyl-L-homocysteine + Adenine (R00194, EC 3.2.2.9). Catalysed by adenosylhomocysteine nucleosidase: C4N17_02040.
(4) S-Ribosyl-L-homocysteine => L-Homocysteine. S-Ribosyl-L-homocysteine <=> (S)-4,5-Dihydroxypentane-2,3-dione + L-Homocysteine (R01291, EC 4.4.1.21). Catalysed by S-ribosylhomocysteine lyase: C4N17_03340.
(5) L-Homocysteine => L-Cystathionine. Reaction R10305. No gene is listed for this step.
(6) L-Cystathionine <=> L-Cysteine. Reaction R01001. No gene is listed for this step.

Further reactions
* 5'-Methylthioadenosine => 5-Methylthio-D-ribose. 5'-Methylthioadenosine + H2O <=> Adenine + 5-Methylthio-D-ribose (R01401, EC 3.2.2.9). Catalysed by adenosylhomocysteine nucleosidase: C4N17_02040.
* 5'-Methylthioadenosine => S-Methyl-5-thio-D-ribose 1-phosphate. 5'-Methylthioadenosine + Orthophosphate <=> Adenine + S-Methyl-5-thio-D-ribose 1-phosphate (R01402, EC 2.4.2.28). Catalysed by purine-nucleoside/S-methyl-5'-thioadenosine phosphorylase / adenosine deaminase: pgeF (C4N17_10195).
* 4-Methylthio-2-oxobutanoic acid => L-Methionine. 4-Methylthio-2-oxobutanoic acid + L-Glutamate <=> L-Methionine + 2-Oxoglutarate (R07396, EC 2.6.1.57). Catalysed by aromatic-amino-acid transaminase: C4N17_02610.
* S-Adenosyl-L-methionine => S-Adenosyl-L-homocysteine. S-Adenosyl-L-methionine + DNA cytosine <=> S-Adenosyl-L-homocysteine + 5-Methylcytosine in DNA (R04858, EC 2.1.1.37). Catalysed by DNA (cytosine-5)-methyltransferase 1: C4N17_07630.
* L-Methionine => Methanethiol. L-Methionine + H2O <=> Methanethiol + Ammonia + 2-Oxobutanoate (R00654, EC 4.4.1.11). Catalysed by methionine-gamma-lyase: megL (C4N17_01885).
* Methanethiol => L-Methionine. O-Acetyl-L-homoserine + Methanethiol <=> L-Methionine + Acetate (R00651, EC 2.5.1.49). Catalysed by O-acetylhomoserine (thiol)-lyase: C4N17_04160.
* L-Homoserine => O-Acetyl-L-homoserine. Acetyl-CoA + L-Homoserine <=> CoA + O-Acetyl-L-homoserine (R01776, EC 2.3.1.31). Catalysed by homoserine O-succinyltransferase/O-acetyltransferase: C4N17_08085.
* O-Acetyl-L-homoserine => L-Homocysteine. O-Acetyl-L-homoserine + Hydrogen sulfide <=> L-Homocysteine + Acetate (R01287, EC 2.5.1.49). Catalysed by O-acetylhomoserine (thiol)-lyase: C4N17_04160.
* O-Acetyl-L-homoserine => L-Homocysteine. O-Acetyl-L-homoserine + Thiosulfate + Thioredoxin + H+ <=> L-Homocysteine + Sulfite + Thioredoxin disulfide + Acetate (R02026). Catalysed by cystathionine gamma-synthase: C4N17_00725; O-acetylhomoserine (thiol)-lyase: C4N17_04160.
* O-Acetyl-L-homoserine => L-Cystathionine. O-Acetyl-L-homoserine + L-Cysteine <=> L-Cystathionine + Acetate (R03217, EC 2.5.1.48). Catalysed by cystathionine gamma-synthase: C4N17_00725.
* O-Succinyl-L-homoserine => 2-Oxobutanoate. O-Succinyl-L-homoserine + H2O <=> 2-Oxobutanoate + Succinate + Ammonia (R00999, EC 2.5.1.48). Catalysed by cystathionine gamma-synthase: C4N17_00725.
* 2-Oxobutanoate <=> (S)-2-Aminobutanoate. (S)-2-Aminobutanoate + 2-Oxoglutarate <=> 2-Oxobutanoate + L-Glutamate (R10991, EC 2.6.1.42). Catalysed by branched-chain amino acid aminotransferase: C4N17_01540.
* O-Succinyl-L-homoserine => L-Homocysteine. O-Succinyl-L-homoserine + Hydrogen sulfide <=> L-Homocysteine + Succinate (R01288, EC 2.5.1.48). Catalysed by cystathionine gamma-synthase: C4N17_00725.
* L-Cysteine <=> Pyruvate. L-Cysteine + H2O <=> Hydrogen sulfide + Pyruvate + Ammonia (R00782, EC 4.4.1.13). Catalysed by cysteine-S-conjugate beta-lyase: C4N17_04940.
* 3-Sulfino-L-alanine => 3-Sulfinylpyruvate. 3-Sulfino-L-alanine + 2-Oxoglutarate <=> 3-Sulfinylpyruvate + L-Glutamate (R02619, EC 2.6.1.1). Catalysed by aspartate aminotransferase: C4N17_04590.
* L-Cysteine <=> Mercaptopyruvate. L-Cysteine + 2-Oxoglutarate <=> Mercaptopyruvate + Glutamate (R00896, EC 2.6.1.1). Catalysed by aspartate aminotransferase: C4N17_04590.
* L-Cysteate <=> 3-Sulfopyruvate. L-Cysteate + 2-Oxoglutarate <=> 3-Sulfopyruvate + L-Glutamate (R02433, EC 2.6.1.1). Catalysed by aspartate aminotransferase: C4N17_04590.
* L-Cystine => Thiocysteine. L-Cystine + H2O <=> Pyruvate + Ammonia + Thiocysteine (R02408, EC 4.4.1.13). Catalysed by cysteine-S-conjugate beta-lyase: C4N17_04940.
* L-Serine => Dehydroalanine. L-Serine <=> Dehydroalanine + H2O (R00590, EC 4.3.1.17). Catalysed by L-serine dehydratase: C4N17_12625.
* O-Phospho-L-serine => L-Cysteine. O-Phospho-L-serine + Hydrogen sulfide <=> L-Cysteine + Orthophosphate (R07274, EC 2.5.1.47). Catalysed by cysteine synthase: cysK.

Modules complete in this genome
* Cysteine biosynthesis, serine => cysteine (M00021)
* Methionine biosynthesis, aspartate => homoserine => methionine (M00017)
